AGORA2 Achromobacter xylosoxidans NCTC10807: Thiamine metabolism
Organism: Achromobacter xylosoxidans NCTC10807
10 reactions and 16 genes.

- 5-amino-1-(5-phospho-D-ribosyl)imidazole + H2O => 4-Amino-5-hydroxymethyl-2-methylpyrimidine + glycolaldehyde + 0.5 O2 + phosphate in the cytosol. 4-amino-5-hydroxymethyl-2-methylpyrimidine synthetase, encoded by Achromobacter_xylosoxidans_NCTC10807__.RAST.CDS.5929.
- 4-Amino-5-hydroxymethyl-2-methylpyrimidine + ATP => 4-Amino-2-methyl-5-phosphomethylpyrimidine + ADP + H+ in the cytosol. hydroxymethylpyrimidine kinase (ATP) (EC 2.7.1.49), encoded by Achromobacter_xylosoxidans_NCTC10807__.RAST.CDS.509 or Achromobacter_xylosoxidans_NCTC10807__.RAST.CDS.611.
- 4-Amino-2-methyl-5-phosphomethylpyrimidine + ATP => 2-Methyl-4-amino-5-hydroxymethylpyrimidine diphosphate + ADP in the cytosol. phosphomethylpyrimidine kinase (EC 2.7.4.7), encoded by Achromobacter_xylosoxidans_NCTC10807__.RAST.CDS.509 or Achromobacter_xylosoxidans_NCTC10807__.RAST.CDS.611.
- 2-Methyl-4-amino-5-hydroxymethylpyrimidine diphosphate + 4-Methyl-5-(2-phosphoethyl)-thiazole + H+ => Diphosphate + Thiamin monophosphate in the cytosol. thiamine-phosphate diphosphorylase (EC 2.5.1.3), encoded by Achromobacter_xylosoxidans_NCTC10807__.RAST.CDS.610.
- ATP + Thiamin monophosphate => ADP + Thiamine diphosphate in the cytosol. thiamine-phosphate kinase (EC 2.7.4.16), encoded by Achromobacter_xylosoxidans_NCTC10807__.RAST.CDS.5402.
- 5-amino-1-(5-phospho-D-ribosyl)imidazole + H2O + NAD+ => 4-Amino-2-methyl-5-phosphomethylpyrimidine + 2 Formate + 3 H+ + NADH in the cytosol. 4-amino-2-methyl-5-phosphomethylpyrimidine synthetase, no gene assigned.
- Glycine + O2 => Hydrogen peroxide + Iminoglycine in the cytosol. Glycine oxidase (EC 1.4.3.19), encoded by Achromobacter_xylosoxidans_NCTC10807__.RAST.CDS.2165 or Achromobacter_xylosoxidans_NCTC10807__.RAST.CDS.42.
- Glycine + H2O + O2 => glyoxylate + Hydrogen peroxide + Ammonium in the cytosol. Glycine oxidase (EC 1.4.3.19, 1.4.3.3), encoded by Achromobacter_xylosoxidans_NCTC10807__.RAST.CDS.42 or Achromobacter_xylosoxidans_NCTC10807__.RAST.CDS.2165.
- 4-Methyl-5-(2-hydroxyethyl)-thiazole + ATP => 4-Methyl-5-(2-phosphoethyl)-thiazole + ADP + H+ in the cytosol. hydroxyethylthiazole kinase (EC 2.7.1.50), encoded by Achromobacter_xylosoxidans_NCTC10807__.RAST.CDS.3751.
- ATP + L-cysteine + 1-deoxy-D-xylulose 5-phosphate + L-tyrosine => 4-Hydroxy-benzyl alcohol + 4-Methyl-5-(2-phosphoethyl)-thiazole + L-alanine + AMP + CO2 + H2O + H+ + Diphosphate in the cytosol. thiazole phosphate synthesis, encoded by unknown gene and (Achromobacter_xylosoxidans_NCTC10807__.RAST.CDS.4079 or Achromobacter_xylosoxidans_NCTC10807__.RAST.CDS.168 or Achromobacter_xylosoxidans_NCTC10807__.RAST.CDS.3084 or Achromobacter_xylosoxidans_NCTC10807__.RAST.CDS.2968) and unknown gene and (Achromobacter_xylosoxidans_NCTC10807__.RAST.CDS.3428 or Achromobacter_xylosoxidans_NCTC10807__.RAST.CDS.5933) and Achromobacter_xylosoxidans_NCTC10807__.RAST.CDS.510 and Achromobacter_xylosoxidans_NCTC10807__.RAST.CDS.5609.

Genes: Achromobacter_xylosoxidans_NCTC10807__.RAST.CDS.5929, Achromobacter_xylosoxidans_NCTC10807__.RAST.CDS.2165, Achromobacter_xylosoxidans_NCTC10807__.RAST.CDS.42, Achromobacter_xylosoxidans_NCTC10807__.RAST.CDS.3751, Achromobacter_xylosoxidans_NCTC10807__.RAST.CDS.509, Achromobacter_xylosoxidans_NCTC10807__.RAST.CDS.611, Achromobacter_xylosoxidans_NCTC10807__.RAST.CDS.4079, Achromobacter_xylosoxidans_NCTC10807__.RAST.CDS.168, Achromobacter_xylosoxidans_NCTC10807__.RAST.CDS.3084, Achromobacter_xylosoxidans_NCTC10807__.RAST.CDS.2968, Achromobacter_xylosoxidans_NCTC10807__.RAST.CDS.3428, Achromobacter_xylosoxidans_NCTC10807__.RAST.CDS.5933, Achromobacter_xylosoxidans_NCTC10807__.RAST.CDS.510, Achromobacter_xylosoxidans_NCTC10807__.RAST.CDS.5609, Achromobacter_xylosoxidans_NCTC10807__.RAST.CDS.5402, Achromobacter_xylosoxidans_NCTC10807__.RAST.CDS.610